Gut microbiome atlas model msp_0355: Methane metabolism
Organism: unclassified Bacteroides (metagenomic species pangenome msp_0355)
7 reactions.
The model file names no subsystems; reactions are grouped by the subsystem or pathway that their identifiers have in BiGG, VMH, KEGG or MetaCyc, so a group may be only a fragment of its pathway.

reaction | equation | compartment | EC | gene rule | PMID
rxn00377: S-Formylglutathione hydrolase | H2O + S-Formylglutathione -> GSH + Formate + H+ | cytosol | 3.1.2.12 | - | -
rxn00103: Formate:NADP+ oxidoreductase | NADP + Formate -> NADPH + CO2 | cytosol | 1.2.1.43 | - | -
rxn03644 | D-arabino-6-Phospho-hex-3-ulose <-> D-fructose-6-phosphate | cytosol | 5.-.-.- | - | -
rxn00545: ATP:D-fructose-6-phosphate 1-phosphotransferase | ATP + D-fructose-6-phosphate -> ADP + D-fructose-1,6-bisphosphate | cytosol | 2.7.1.11 | - | -
rxn00549: D-Fructose-1,6-bisphosphate 1-phosphohydrolase | H2O + D-fructose-1,6-bisphosphate -> Phosphate + H+ + D-fructose-6-phosphate | cytosol | 3.1.3.11 | - | -
rxn00786: D-Fructose-1,6-bisphosphate D-glyceraldehyde-3-phosphate-lyase | D-fructose-1,6-bisphosphate <-> Glycerone-phosphate + Glyceraldehyde3-phosphate | cytosol | 4.1.2.13 | - | -
rxn06299: Hydrogen:(acceptor) oxidoreductase | Coenzyme F420 + H2 -> Reduced coenzyme F420 | cytosol | 1.12.98.1 | - | -